MapMan bin: Cell cycle organisation > mitosis and meiosis > sister chromatid separation
Species: Punica granatum
Database: MapMan bin assignment (PLAZA 5.0)
Identifier: 13.3.4
Parent bin: Cell cycle organisation > mitosis and meiosis
Child terms with annotated genes: Cell cycle organisation > mitosis and meiosis > sister chromatid separation > cohesin regulator complex (8); Cell cycle organisation > mitosis and meiosis > sister chromatid separation > cohesin loading (3); Cell cycle organisation > mitosis and meiosis > sister chromatid separation > cohesin establishment (8); Cell cycle organisation > mitosis and meiosis > sister chromatid separation > cohesin dissociation (4); Cell cycle organisation > mitosis and meiosis > sister chromatid separation > spindle assembly checkpoint machinery (12); Cell cycle organisation > mitosis and meiosis > sister chromatid separation > meiosis II spindle orientation (1)

Cell cycle organisation > mitosis and meiosis > sister chromatid separation > cohesin regulator complex (8):
- PGR031G2496
- PGR031G2697
- PGR044G0531
- PGR044G1334
- PGR083G0547
- PGR088G0003
- PGR119G0283
- PGR142G2246

Cell cycle organisation > mitosis and meiosis > sister chromatid separation > cohesin loading (3):
PGR083G1596, PGR119G0508, PGR031G0135

Cell cycle organisation > mitosis and meiosis > sister chromatid separation > cohesin establishment (8):
PGR031G0476 PGR042G0600 PGR042G1037 PGR042G3934 PGR044G1288 PGR044G2569 PGR142G3230 PGR142G3605

Cell cycle organisation > mitosis and meiosis > sister chromatid separation > cohesin dissociation (4):
- PGR119G1777
- PGR142G3471
- PGR119G0855
- PGR042G2027

Cell cycle organisation > mitosis and meiosis > sister chromatid separation > spindle assembly checkpoint machinery (12):
PGR016G0007, PGR031G1208, PGR031G2869, PGR042G1714, PGR042G2089, PGR042G3639, PGR044G2446, PGR102G1366, PGR119G1841, PGR120G0005, PGR142G2817, PGR142G3497

Cell cycle organisation > mitosis and meiosis > sister chromatid separation > meiosis II spindle orientation (1):
PGR042G3279
